L-proline biosynthesis in Candidatus Ruthia endofausta

Class: Amino-acid biosynthesis. Proteins placed by automatic annotation (unreviewed entries).

Sub-pathway: L-glutamate 5-semialdehyde from L-glutamate
Step 1 of 2: glutamate 5-kinase (EC 2.7.2.11). Genes: proB (HUE58_01590, A0A6N0HNJ3)
  L-glutamate + ATP = L-glutamyl 5-phosphate + ADP [RHEA:14877]
Step 2 of 2: glutamate-5-semialdehyde dehydrogenase (EC 1.2.1.41). Genes: proA (HUE58_06520, A0A6N0HQP6)
  L-glutamate 5-semialdehyde + phosphate + NADP(+) = L-glutamyl 5-phosphate + NADPH + H(+) [RHEA:19541]

Sub-pathway: L-proline from L-glutamate 5-semialdehyde
Step 1 of 1: pyrroline-5-carboxylate reductase (EC 1.5.1.2). Genes: proC (HUE58_06405, A0A6N0HR66)
  L-proline + NADP(+) = (S)-1-pyrroline-5-carboxylate + NADPH + 2 H(+) [RHEA:14109]
  L-proline + NAD(+) = (S)-1-pyrroline-5-carboxylate + NADH + 2 H(+) [RHEA:14105]
